Organism: Thalassomonas viridans XOM25, genome GCF_000948985.2 (Gammaproteobacteria); 21 of 26 orthologous groups of one pathway present.

- AlaS, Alanyl-tRNA synthetase (COG0013; EC 6.1.1.7): SG34_RS24440 (WP_044842003.1, 866 aa)
  tRNA(Ala) + L-alanine + ATP = L-alanyl-tRNA(Ala) + AMP + diphosphate
- AsnS, Aspartyl/asparaginyl-tRNA synthetase (COG0017; EC 6.1.1.22): SG34_RS14415 (WP_044838708.1, 466 aa)
  tRNA(Asn) + L-asparagine + ATP = L-asparaginyl-tRNA(Asn) + AMP + diphosphate + H(+)
- ArgS, Arginyl-tRNA synthetase (COG0018; EC 6.1.1.19): SG34_RS05710 (WP_044837761.1, 579 aa)
  tRNA(Arg) + L-arginine + ATP = L-arginyl-tRNA(Arg) + AMP + diphosphate
- AspS, Aspartyl-tRNA synthetase (COG0173; EC 6.1.1.12): SG34_RS10270 (WP_044839538.1, 594 aa)
  tRNA(Asp) + L-aspartate + ATP = L-aspartyl-tRNA(Asp) + AMP + diphosphate
- CysS, Cysteinyl-tRNA synthetase (COG0215; EC 6.1.1.16): SG34_RS19630 (WP_044837645.1, 460 aa)
  tRNA(Cys) + L-cysteine + ATP = L-cysteinyl-tRNA(Cys) + AMP + diphosphate
- GatA, Asp-tRNAAsn/Glu-tRNAGln amidotransferase A subunit or related amidase (COG0154; EC 6.3.5.7): SG34_RS30960 (WP_044839736.1, 501 aa)
  L-glutamyl-tRNA(Gln) + L-glutamine + ATP + H2O = L-glutaminyl-tRNA(Gln) + L-glutamate + ADP + phosphate + H(+)
- GlyS, Glycyl-tRNA synthetase beta subunit (COG0751; EC 6.1.1.14): SG34_RS29600 (WP_044842354.1, 689 aa)
  tRNA(Gly) + glycine + ATP = glycyl-tRNA(Gly) + AMP + diphosphate
- GlyQ, Glycyl-tRNA synthetase alpha subunit (COG0752; EC 6.1.1.14): SG34_RS29605 (WP_044842353.1, 305 aa)
  tRNA(Gly) + glycine + ATP = glycyl-tRNA(Gly) + AMP + diphosphate
- HisS, Histidyl-tRNA synthetase (COG0124; EC 6.1.1.21): SG34_RS04835 (WP_084724039.1, 424 aa)
  tRNA(His) + L-histidine + ATP = L-histidyl-tRNA(His) + AMP + diphosphate + H(+)
- IleS, Isoleucyl-tRNA synthetase (COG0060; EC 6.1.1.5): SG34_RS06560 (WP_044842038.1, 941 aa)
  tRNA(Ile) + L-isoleucine + ATP = L-isoleucyl-tRNA(Ile) + AMP + diphosphate
- LeuS, Leucyl-tRNA synthetase (COG0495; EC 6.1.1.4): SG34_RS21195 (WP_044839722.1, 859 aa)
  tRNA(Leu) + L-leucine + ATP = L-leucyl-tRNA(Leu) + AMP + diphosphate
- LysU, Lysyl-tRNA synthetase (class II) (COG1190; EC 6.1.1.6): SG34_RS05420 (WP_044842119.1, 515 aa)
  tRNA(Lys) + L-lysine + ATP = L-lysyl-tRNA(Lys) + AMP + diphosphate
- MetG, Methionyl-tRNA synthetase (COG0143; EC 6.1.1.10): SG34_RS17015 (WP_084724206.1, 687 aa)
  tRNA(Met) + L-methionine + ATP = L-methionyl-tRNA(Met) + AMP + diphosphate
- PheS, Phenylalanyl-tRNA synthetase alpha subunit (COG0016; EC 6.1.1.20): SG34_RS16220 (WP_044839037.1, 326 aa)
  tRNA(Phe) + L-phenylalanine + ATP = L-phenylalanyl-tRNA(Phe) + AMP + diphosphate + H(+)
- PheT, Phenylalanyl-tRNA synthetase beta subunit (COG0072; EC 6.1.1.20): SG34_RS16215 (WP_044839038.1, 802 aa)
  tRNA(Phe) + L-phenylalanine + ATP = L-phenylalanyl-tRNA(Phe) + AMP + diphosphate + H(+)
- ProS, Prolyl-tRNA synthetase (COG0442; EC 6.1.1.15): SG34_RS18255 (WP_044837405.1, 571 aa)
  tRNA(Pro) + L-proline + ATP = L-prolyl-tRNA(Pro) + AMP + diphosphate
- SerS, Seryl-tRNA synthetase (COG0172; EC 6.1.1.11): SG34_RS15520 (WP_044839869.1, 426 aa)
  (1) tRNA(Ser) + L-serine + ATP = L-seryl-tRNA(Ser) + AMP + diphosphate + H(+). (2) tRNA(Sec) + L-serine + ATP = L-seryl-tRNA(Sec) + AMP + diphosphate + H(+)
- TrpS, Tryptophanyl-tRNA synthetase (COG0180; EC 6.1.1.2): SG34_RS26185 (WP_044839569.1, 334 aa)
  tRNA(Trp) + L-tryptophan + ATP = L-tryptophyl-tRNA(Trp) + AMP + diphosphate + H(+)
- TyrS, Tyrosyl-tRNA synthetase (COG0162; EC 6.1.1.1): SG34_RS26610 (WP_044841913.1, 400 aa)
  tRNA(Tyr) + L-tyrosine + ATP = L-tyrosyl-tRNA(Tyr) + AMP + diphosphate + H(+)
- ThrS, Threonyl-tRNA synthetase (COG0441; EC 6.1.1.3): SG34_RS16245 (WP_044839035.1, 636 aa)
  tRNA(Thr) + L-threonine + ATP = L-threonyl-tRNA(Thr) + AMP + diphosphate + H(+)
- ValS, Valyl-tRNA synthetase (COG0525; EC 6.1.1.9): SG34_RS02520 (WP_044836729.1, 959 aa)
  tRNA(Val) + L-valine + ATP = L-valyl-tRNA(Val) + AMP + diphosphate
Not found in this genome: GatB (COG0064), GatC (COG0721), GRS1 (COG0423), LysS (COG1384), SepRS (COG2024)

Pathway or system: Aminoacyl-tRNA synthetases.
